EMBL GEMs Xanthomarina gelatinilytica AK20: Reactions with no subsystem
Organism: Xanthomarina gelatinilytica AK20
17 reactions and 13 genes.

- NAD+ + 1-Propanol <-> H+ + NADH + Propanal in the cytosol. Alcohol dehydrogenase (propanol) (EC 1.1.1.202), encoded by WP_007649427.1.
- 4-Carboxymuconolactone -> CO2 + H+ + 5-Oxo-4,5-dihydrofuran-2-acetate in the cytosol. 4 carboxymuconolactone decarboxylase (EC 4.1.1.44), encoded by D778_RS06015.
- 2 S-Adenosyl-L-methionine + Coproporphyrinogen III + 2 NADPH + 2 Ferredoxin (oxidized form 4:2) -> 2 CO2 + 2 5'-Deoxyadenosine + 2 H+ + 2 L-Methionine + 2 NADP+ + Protoporphyrinogen IX + 2 Ferredoxin (reduced form 4:2) in the cytosol. Oxygen Independent coproporphyrinogen-III oxidase, encoded by hemW.
- 0.000215957 10-Formyltetrahydrofolate + 0.497466 L-Alanine + 0.000215957 S-Adenosyl-L-methionine + 0.286451 L-Arginine + 0.233442 L-Asparagine + 0.233442 L-Aspartate + 52.4155 ATP + 0.00504062 Calcium + 0.00504062 Chloride + 0.000557809 CoA + 9.68419e-05 Co2+ + 0.129292 CTP + 0.000686609 Cu2+ + 0.0886878 L-Cysteine + 0.0253397 DATP + 0.0261638 DCTP + 0.0261638 DGTP + 0.0253397 DTTP + 0.000215957 FAD + 0.00650293 Fe2+ + 0.00756142 Fe3+ + 0.254849 L-Glutamine + 0.254849 L-Glutamate + 0.59329 Glycine + 0.208303 GTP + 47.0666 H2O + 0.0917461 L-Histidine + 0.281354 L-Isoleucine + 0.189029 Potassium + 0.436303 L-Leucine + 0.332324 L-Lysine + 0.148832 L-Methionine + 0.00840103 Magnesium + 0.000215957 5,10-Methylenetetrahydrofolate + 0.000669178 Mn2+ + 9.68419e-05 Menaquinol 8 + 0.00177318 NAD+ + 0.000432883 NADP+ + 0.179414 L-Phenylalanine + 0.214074 L-Proline + 0.000215957 Pyridoxal 5'-phosphate + 0.000215957 Riboflavin + 0.208977 L-Serine + 0.004201 Sulfate + 0.000215957 5,6,7,8-Tetrahydrofolate + 0.000215957 Thiamine diphosphate + 0.245675 L-Threonine + 0.0550478 L-Tryptophan + 0.133541 L-Tyrosine + 0.0968419 Undecaprenyl-diphospho-N-acetylmuramoyl-(N-acetylglucosamine)-L-ala-D-glu-meso-2,6-diaminopimeloyl-D-ala-D-ala + 0.139553 UTP + 0.409798 L-Valine + 0.000330231 Zinc -> 52.2462 ADP + 52.2462 H+ + 52.242 Phosphate + 0.749462 Diphosphate in the cytosol. Biomass reaction, no gene assigned.
- L-Glutamate + Mercaptopyruvate -> 2-Oxoglutarate + L-Cysteine in the cytosol. Cysteine transaminase irreversible (EC 2.6.1.3), no gene assigned.
- (S)-3-Hydroxydodecanoyl-CoA <-> H2O + Trans Dodec 2 enoyl CoA in the cytosol. 3 hydroxyacyl CoA dehydratase  3 hydroxydodecanoyl CoA, encoded by D778_RS00100.
- Oxidized glutathione + 2 H2O <-> 2 Reduced glutathione + Hydrogen peroxide in the extracellular space. Glutathione peroxidase, encoded by WP_081602627.1.
- Acetoacetyl-CoA + H+ + NADH <-> NAD+ + S 3 Hydroxybutyryl CoA in the cytosol. 3 hydroxyacyl CoA dehydrogenase  acetoacetyl CoA, encoded by D778_RS08910 or D778_RS11720.
- S 3 Hydroxybutyryl CoA <-> Crotonoyl-CoA + H2O in the cytosol. 3 hydroxyacyl CoA dehydratase  3 hydroxybutanoyl CoA, encoded by D778_RS00100.
- Acetoacetyl-CoA + Acetyl-CoA + H2O -> CoA + H+ + Hydroxymethylglutaryl CoA in the cytosol. Hydroxymethylglutaryl CoA synthase (ir) (EC 2.3.3.10), no gene assigned.
- 2 H+ + 2 NADPH + Hydroxymethylglutaryl CoA -> CoA + 2 NADP+ + R Mevalonate in the cytosol. Hydroxymethylglutaryl CoA reductase (ir) (EC 1.1.1.34), encoded by D778_RS04890.
- 5-Formamido-1-(5-phospho-D-ribosyl)imidazole-4-carboxamide -> H2O + IMP in the cytosol. IMP cyclohydrolase (EC 3.5.4.10), encoded by purH.
- 3-Phospho-D-glyceroyl phosphate + ADP <-> 3-Phospho-D-glycerate + ATP in the cytosol. Phosphoglycerate kinase, encoded by D778_RS02110.
- 3-Phospho-D-glycerate <-> D-Glycerate 2-phosphate in the cytosol. Phosphoglycerate mutase (EC 5.4.2.12), encoded by gpmI.
- H2O + L Cystathionine -> 2-Oxobutanoate + L-Cysteine + Ammonium in the cytosol. Cystathionine g lyase, encoded by D778_RS01350.
- H2O + L Cystathionine -> L-Homocysteine + Ammonium + Pyruvate in the cytosol. Cystathionine b lyase, encoded by D778_RS13845.
- L-Homocysteine + L-Serine -> H2O + L Cystathionine in the cytosol. Cystathionine b synthase, no gene assigned.